XMP biosynthesis via de novo pathway in Pyricularia oryzae 70-15

Class: Purine metabolism. Proteins placed by automatic annotation (unreviewed entries).

Sub-pathway: XMP from IMP
Step 1 of 1: IMP dehydrogenase (EC 1.1.1.205). Genes: MGG_03699 (G4N6P6)
  IMP + NAD(+) + H2O = XMP + NADH + H(+) [RHEA:11708]
